DTTP biosynthesis in Caldovatus sediminis

Class: Pyrimidine metabolism. Proteins placed by automatic annotation (unreviewed entries).

Member: thymidylate synthase (FAD) (EC 2.1.1.148). Genes: thyX (GCM10010964_33150, A0A8J2ZDJ6)
  dUMP + (6R)-5,10-methylene-5,6,7,8-tetrahydrofolate + NADPH + H(+) = dTMP + (6S)-5,6,7,8-tetrahydrofolate + NADP(+) [RHEA:29043]
